Carotenoid biosynthesis - Lentzea guizhouensis
KEGG pathway led00906
Organism: Lentzea guizhouensis (Prokaryotes > Bacteria > Actinomycetota > Lentzea)
Derived from the reference map by orthology, which does not show that the pathway is active here.
Class: Metabolism > Metabolism of terpenoids and polyketides

[Lycopene biosynthesis, geranylgeranyl-PP => lycopene (module M00097, complete in this genome)]
Step 1: Geranylgeranyl diphosphate => Prephytoene diphosphate. 2 Geranylgeranyl diphosphate <=> Diphosphate + Prephytoene diphosphate (R02065, EC 2.5.1.32). Catalysed by 15-cis-phytoene synthase: BBK82_02110, BBK82_33225.
Step 2: Prephytoene diphosphate => 15-cis-Phytoene. Prephytoene diphosphate <=> Diphosphate + 15-cis-Phytoene (R04218, EC 2.5.1.32). Catalysed by 15-cis-phytoene synthase: BBK82_02110, BBK82_33225.
Step 3: 15-cis-Phytoene => 15,9'-dicis-Phytofluene. Reaction R09653. No gene is listed for this step.
Step 4: 15,9'-dicis-Phytofluene => 9,15,9'-tricis-zeta-Carotene. Reaction R09654. No gene is listed for this step.
Step 5: 9,15,9'-tricis-zeta-Carotene => 9,9'-dicis-zeta-Carotene. Reaction R09655. No gene is listed for this step.
Step 6: 9,9'-dicis-zeta-Carotene => 7,9,9'-tricis-Neurosporene. Reaction R09656. No gene is listed for this step.
Step 7: 7,9,9'-tricis-Neurosporene => 7,9,7',9'-tetracis-Lycopene. Reaction R09658. No gene is listed for this step.
Step 8: 7,9,7',9'-tetracis-Lycopene => Lycopene. Reaction R07512. No gene is listed for this step.
Step 9: From the product of step 2: 15-cis-Phytoene => all-trans-Phytofluene. 15-cis-Phytoene + Acceptor <=> all-trans-Phytofluene + Reduced acceptor (R09692, EC 1.3.99.28, 1.3.99.29, 1.3.99.31). Catalysed by phytoene desaturase: BBK82_33235.
Step 10: all-trans-Phytofluene => all-trans-zeta-Carotene. all-trans-Phytofluene + Acceptor <=> all-trans-zeta-Carotene + Reduced acceptor (R04787, EC 1.3.99.28, 1.3.99.29, 1.3.99.31). Catalysed by phytoene desaturase: BBK82_33235.
Step 11: all-trans-zeta-Carotene => all-trans-Neurosporene. all-trans-zeta-Carotene + Reduced acceptor + Oxygen <=> all-trans-Neurosporene + 2 H2O + Acceptor (R04798, EC 1.3.99.26, 1.3.99.28, 1.3.99.31). Catalysed by phytoene desaturase: BBK82_33235.
Step 12: all-trans-Neurosporene => Lycopene. all-trans-Neurosporene + Reduced acceptor + Oxygen <=> Lycopene + Acceptor + 2 H2O (R04800, EC 1.3.99.26, 1.3.99.31). Catalysed by phytoene desaturase: BBK82_33235.

[Zeaxanthin biosynthesis, lycopene => beta-carotene => zeaxanthin (module M01045, partly present)]
Step 1: Lycopene <=> gamma-Carotene (R05341, EC 5.5.1.19). Catalysed by lycopene beta-cyclase: BBK82_27740.
Step 2: gamma-Carotene <=> beta-Carotene (R03824, EC 5.5.1.19). Catalysed by lycopene beta-cyclase: BBK82_27740.
Step 3: beta-Carotene => beta-Cryptoxanthin. Reaction R07558. No gene is listed for this step.
Step 4: beta-Cryptoxanthin => Zeaxanthin. Reaction R07559. No gene is listed for this step.

[Further reactions]
  delta-Carotene <=> alpha-Carotene (R06962, EC 5.5.1.19). Catalysed by lycopene beta-cyclase: BBK82_27740.
  Prephytoene diphosphate => 15-cis-Phytoene. Prephytoene diphosphate <=> all-trans-Phytoene + Diphosphate (R07270, EC 2.5.1.32). Catalysed by 15-cis-phytoene synthase: BBK82_02110, BBK82_33225.
  all-trans-Neurosporene <=> beta-Zeacarotene (R04801, EC 5.5.1.19). Catalysed by lycopene beta-cyclase: BBK82_27740.
  beta-Zeacarotene <=> 7,8-Dihydro-beta-carotene (R07856, EC 5.5.1.19). Catalysed by lycopene beta-cyclase: BBK82_27740.
  gamma-Carotene => Chlorobactene. gamma-Carotene + 2 Acceptor <=> Chlorobactene + 2 Reduced acceptor (R07541, EC 1.3.99.39). Catalysed by carotenoid phi-ring synthase / carotenoid chi-ring synthase: BBK82_42480.
  beta-Carotene => beta-Isorenieratene. beta-Carotene + 2 Acceptor <=> beta-Isorenieratene + 2 Reduced acceptor (R07857, EC 1.3.99.39). Catalysed by carotenoid phi-ring synthase / carotenoid chi-ring synthase: BBK82_42480.
  beta-Isorenieratene => Isorenieratene. beta-Isorenieratene + 2 Acceptor <=> Isorenieratene + 2 Reduced acceptor (R07858, EC 1.3.99.39). Catalysed by carotenoid phi-ring synthase / carotenoid chi-ring synthase: BBK82_42480.
  Zeaxanthin => Zeaxanthin diglucoside. Zeaxanthin + 2 UDP-glucose <=> Zeaxanthin diglucoside + 2 UDP (R07574, EC 2.4.1.276). Catalysed by zeaxanthin glucosyltransferase: BBK82_42560.

[Modules complete in this genome]
  Lycopene biosynthesis, geranylgeranyl-PP => lycopene (M00097)
